16bestgem Fucus serratus MALE: glycogen biosynthesis II (from UDP-D-Glucose)
Organism: Fucus serratus
3 reactions and 6 genes.

1. glycogenin glucosyltransferase
   UDP-α-D-glucose + a → an α-D-glucosyl-[glycogenin] + UDP + H+  (cytosol)
   Genes: (F_serratus_M_contig883_20213_1) or (F_serratus_M_contig216_6712_1) or (F_serratus_M_contig464_13997_1 and F_serratus_M_contig5829_16302_1) or (F_serratus_M_contig58_16243_1)

2. glycogenin glucosyltransferase
   UDP-α-D-glucose + an α-D-glucosyl-[glycogenin] → (1,4-α-D-glucosyl)n-glucosyl glucogenin + UDP + H+  (cytosol)
   Genes: (F_serratus_M_contig464_13997_1 and F_serratus_M_contig5829_16302_1) or (F_serratus_M_contig58_16243_1) or (F_serratus_M_contig883_20213_1) or (F_serratus_M_contig216_6712_1)

3. 1,4-alpha-glucan branching enzyme
   a glucosylated glycogenin → a glycogen  (cytosol)
   Genes: F_serratus_M_contig105_518_1

Genes: F_serratus_M_contig883_20213_1, F_serratus_M_contig216_6712_1, F_serratus_M_contig464_13997_1, F_serratus_M_contig5829_16302_1, F_serratus_M_contig58_16243_1, F_serratus_M_contig105_518_1